Organism: Rattus norvegicus

Receptors in cell-cell communication lists:
Cntn2 (Contactin-2): listed by ConnectomeDB2025; inferred from the human pair; PMID 8663515
L1cam (Neural cell adhesion molecule L1): listed by ConnectomeDB2025; inferred from the human pair; PMID 10934197
Ncam1 (Neural cell adhesion molecule 1): listed by ConnectomeDB2025; inferred from the human pair; PMID 29670169, 7513709
Nrcam (Neuronal cell adhesion molecule): listed by ConnectomeDB2025; inferred from the human pair; PMID 7513709

Ligand: Ncan
Protein name: Neurocan core protein